# Fatty acid degradation - Halobacterium salinarum NRC-1
KEGG pathway hal00071
Organism: Halobacterium salinarum NRC-1 (Prokaryotes > Archaea > Methanobacteriota > Halobacterium)
Genes are placed on KEGG's reference pathway by orthology. The organism may not use every step.
Class: Metabolism > Lipid metabolism

[Reactions]
3-Oxopalmitoyl-CoA <=> Tetradecanoyl-CoA + Acetyl-CoA. Tetradecanoyl-CoA + Acetyl-CoA <=> CoA + 3-Oxopalmitoyl-CoA (R03991, EC 2.3.1.16). Catalysed by acetyl-CoA acyltransferase: acaB1 (VNG_0678G), acaB2 (VNG_0931G), aca (VNG_2063G).
3-Oxotetradecanoyl-CoA <=> Lauroyl-CoA + Acetyl-CoA. Lauroyl-CoA + Acetyl-CoA <=> CoA + 3-Oxotetradecanoyl-CoA (R03858, EC 2.3.1.16). Catalysed by acetyl-CoA acyltransferase: acaB1, acaB2, aca.
3-Oxododecanoyl-CoA <=> Decanoyl-CoA + Acetyl-CoA. Decanoyl-CoA + Acetyl-CoA <=> CoA + 3-Oxododecanoyl-CoA (R04742, EC 2.3.1.16). Catalysed by acetyl-CoA acyltransferase: acaB1, acaB2, aca.
3-Oxodecanoyl-CoA <=> Octanoyl-CoA + Acetyl-CoA. Octanoyl-CoA + Acetyl-CoA <=> CoA + 3-Oxodecanoyl-CoA (R03778, EC 2.3.1.16). Catalysed by acetyl-CoA acyltransferase: acaB1, acaB2, aca.
3-Oxooctanoyl-CoA <=> Hexanoyl-CoA + Acetyl-CoA. Hexanoyl-CoA + Acetyl-CoA <=> CoA + 3-Oxooctanoyl-CoA (R04747, EC 2.3.1.16). Catalysed by acetyl-CoA acyltransferase: acaB1, acaB2, aca.
3-Oxohexanoyl-CoA <=> Butanoyl-CoA + Acetyl-CoA. Acetyl-CoA + Butanoyl-CoA <=> CoA + 3-Oxohexanoyl-CoA (R01177, EC 2.3.1.16, 2.3.1.9). Catalysed by acetyl-CoA C-acetyltransferase: acaB1, acaB2; acetyl-CoA acyltransferase: acaB1, acaB2, aca.
Acetoacetyl-CoA <=> Acetyl-CoA. 2 Acetyl-CoA <=> CoA + Acetoacetyl-CoA (R00238, EC 2.3.1.16, 2.3.1.9). Catalysed by acetyl-CoA C-acetyltransferase: acaB1, acaB2; acetyl-CoA acyltransferase: acaB1, acaB2, aca.
Hexadecanoic acid <=> Palmitoyl-CoA. ATP + Hexadecanoic acid + CoA <=> AMP + Palmitoyl-CoA + Diphosphate (R01280, EC 6.2.1.3). Catalysed by long-chain-fatty-acid---CoA ligase: VNG_1339C, lfl2 (VNG_2071G).
Glutaryl-CoA => Crotonoyl-CoA. Glutaryl-CoA + FAD <=> FADH2 + Crotonoyl-CoA + CO2 (R02487, EC 1.3.8.6). Catalysed by glutaryl-CoA dehydrogenase: gcdH (VNG_2499G).
Aldehyde <=> Fatty acid. Aldehyde + NAD+ + H2O <=> Fatty acid + NADH + H+ (R00631, EC 1.2.1.3). Catalysed by aldehyde dehydrogenase (NAD+): aldY2 (VNG_0771G), aldY1 (VNG_2513G).

[Compounds on the reference map, across all species]
CoA; Acetyl-CoA; Aldehyde; Butanoyl-CoA; Palmitoyl-CoA; Fatty acid; Acyl-[acyl-carrier protein]; Primary alcohol; Acyl-carrier protein; Hexadecanoic acid; Acetoacetyl-CoA; Reduced rubredoxin; Oxidized rubredoxin; Glutarate; Hexadecanal; Glutaryl-CoA; Long-chain fatty acid; 1-Hexadecanol; Crotonoyl-CoA; (S)-3-Hydroxybutanoyl-CoA; Alkane; Lauroyl-CoA; Octanoyl-CoA; Tetradecanoyl-CoA; L-Palmitoylcarnitine; 2-trans-Dodecenoyl-CoA; omega-Hydroxy fatty acid; (R)-3-Hydroxybutanoyl-CoA; alpha-Hydroxy fatty acid; (S)-3-Hydroxyhexadecanoyl-CoA; 3-Oxopalmitoyl-CoA; (S)-3-Hydroxytetradecanoyl-CoA; 3-Oxotetradecanoyl-CoA; (S)-3-Hydroxydodecanoyl-CoA; 3-Oxododecanoyl-CoA; (S)-Hydroxydecanoyl-CoA; 3-Oxodecanoyl-CoA; (S)-3-Hydroxyoctanoyl-CoA; 3-Oxooctanoyl-CoA; (S)-Hydroxyhexanoyl-CoA; 3-Oxohexanoyl-CoA; Hexanoyl-CoA; trans-Hex-2-enoyl-CoA; trans-Hexadec-2-enoyl-CoA; trans-Tetradec-2-enoyl-CoA; Decanoyl-CoA; trans-Dec-2-enoyl-CoA; trans-Oct-2-enoyl-CoA; trans,cis-Lauro-2,6-dienoyl-CoA; cis,cis-3,6-Dodecadienoyl-CoA

[Modules complete in this genome]
beta-Oxidation, acyl-CoA synthesis (M00086)
